Organism: Poecilia latipinna. Proteins placed by automatic annotation (unreviewed entries).

Member: gamma-glutamyltransferase (EC 2.3.2.2); glutathione gamma-glutamate hydrolase (EC 3.4.19.13). Genes: ENSPLAG00000010671.1 (A0A3B3U677)
  an N-terminal (5-L-glutamyl)-[peptide] + an alpha-amino acid = 5-L-glutamyl amino acid + an N-terminal L-alpha-aminoacyl-[peptide] [RHEA:23904]
  glutathione + H2O = L-cysteinylglycine + L-glutamate [RHEA:28807]
  an S-substituted glutathione + H2O = an S-substituted L-cysteinylglycine + L-glutamate [RHEA:59468]
Member: glutathione gamma-glutamate hydrolase (EC 3.4.19.13); gamma-glutamyltransferase (EC 2.3.2.2). Genes: ENSPLAG00000021612.1 (A0A3B3UWX3)
  glutathione + H2O = L-cysteinylglycine + L-glutamate [RHEA:28807]
  an N-terminal (5-L-glutamyl)-[peptide] + an alpha-amino acid = 5-L-glutamyl amino acid + an N-terminal L-alpha-aminoacyl-[peptide] [RHEA:23904]
  an S-substituted glutathione + H2O = an S-substituted L-cysteinylglycine + L-glutamate [RHEA:59468]
Member: glutathione gamma-glutamate hydrolase (EC 3.4.19.13); gamma-glutamyltransferase (EC 2.3.2.2). Genes: ENSPLAG00000021612.1 (A0A3B3UWI4)
  glutathione + H2O = L-cysteinylglycine + L-glutamate [RHEA:28807]
  an S-substituted glutathione + H2O = an S-substituted L-cysteinylglycine + L-glutamate [RHEA:59468]
  an N-terminal (5-L-glutamyl)-[peptide] + an alpha-amino acid = 5-L-glutamyl amino acid + an N-terminal L-alpha-aminoacyl-[peptide] [RHEA:23904]
Member: glutathione gamma-glutamate hydrolase (EC 3.4.19.13); gamma-glutamyltransferase (EC 2.3.2.2). Genes: ENSPLAG00000013631.1 (A0A3B3VMP1)
  an S-substituted glutathione + H2O = an S-substituted L-cysteinylglycine + L-glutamate [RHEA:59468]
  an N-terminal (5-L-glutamyl)-[peptide] + an alpha-amino acid = 5-L-glutamyl amino acid + an N-terminal L-alpha-aminoacyl-[peptide] [RHEA:23904]
  glutathione + H2O = L-cysteinylglycine + L-glutamate [RHEA:28807]
Member: glutathione gamma-glutamate hydrolase (EC 3.4.19.13); gamma-glutamyltransferase (EC 2.3.2.2). Genes: ENSPLAG00000021620.1 (A0A3B3UV39)
  an S-substituted glutathione + H2O = an S-substituted L-cysteinylglycine + L-glutamate [RHEA:59468]
  glutathione + H2O = L-cysteinylglycine + L-glutamate [RHEA:28807]
  an N-terminal (5-L-glutamyl)-[peptide] + an alpha-amino acid = 5-L-glutamyl amino acid + an N-terminal L-alpha-aminoacyl-[peptide] [RHEA:23904]

Pathway: glutathione metabolism (sulfur metabolism) in Poecilia latipinna.
